Non-phosphorylated Entner-Doudoroff pathway in Sedimentisphaera salicampi ST-PulAB-D4

Genome GCF_002117005.1 (Planctomycetota); 3 of 11 orthologous groups present.

- Gnl, Gluconolactonase (COG3386; EC 3.1.1.17): STSP1_RS12340 (WP_118158573.1, 449 aa)
- GntF, Gluconate kinase (COG1070; EC 2.7.1.12): STSP1_RS03210 (WP_085754967.1, 493 aa), STSP1_RS11470 (WP_085756464.1, 505 aa)
- Gad, Gluconate dehydratase (COG4948; EC 4.2.1.39): STSP1_RS08315 (WP_085755913.1, 396 aa)
Not found in this genome: Gdh (COG1063), Gld (COG2303), GntK (COG3265), CutA (COG1529), CutB (COG1319), CutC (COG2080), GckA (COG2379), GarK (COG1929)
